A KEGG organism pathway
Organism: Neoundibacterium parvum (Prokaryotes > Bacteria > Betaproteobacteria > Neoundibacterium)
The steps and any description are KEGG's general ones. This genome's genes are matched to them by orthology.

## Reactions
* Phosphatidylcholine <=> Arachidonate. Phosphatidylcholine + H2O <=> 1-Acyl-sn-glycero-3-phosphocholine + Arachidonate (R01317, EC 3.1.1.4). Catalysed by phospholipase A1/A2: EJN92_11775.
* Prostaglandin H2 <=> Prostaglandin D2 (R02266, EC 5.3.99.2). Catalysed by prostaglandin-H2 D-isomerase / glutathione transferase: EJN92_20465.

The pathway described above: Arachidonic acid metabolism - Neoundibacterium parvum
KEGG pathway upv00590
Class: Metabolism > Lipid metabolism
